Organism: Methanosphaerula palustris E1-9c. Proteins placed by automatic annotation (unreviewed entries).

Member: ribonucleoside-diphosphate reductase (EC 1.17.4.1). Genes: Mpal_2594 (B8GF58)
  a 2'-deoxyribonucleoside 5'-diphosphate + [thioredoxin]-disulfide + H2O = a ribonucleoside 5'-diphosphate + [thioredoxin]-dithiol [RHEA:23252]

Pathway: DNA replication (genetic information processing) in Methanosphaerula palustris E1-9c.
